Pathway: Linoleic acid metabolism - Rhinichthys klamathensis goyatoka (western speckled dace)
KEGG pathway rkg00591
Organism: Rhinichthys klamathensis goyatoka (western speckled dace) (Eukaryotes > Animals > Fishes > Cypriniformes)
Derived from the reference map by orthology, which does not show that the pathway is active here.
Class: Metabolism > Lipid metabolism

Reactions:
Phosphatidylcholine => Linoleate. Phosphatidylcholine + H2O <=> 1-Acyl-sn-glycero-3-phosphocholine + Linoleate (R07064, EC 3.1.1.4). Catalysed by secretory phospholipase A2: pla2g10 (130071031), proca1 (130077828), pla2g1b (130081855), pla2g12b (130084280), pla2g12a (130097609); phospholipase B1, membrane-associated: plb1 (130073461), si:dkey-177p2.18 (130091842); cytosolic phospholipase A2: pla2g4f.1 (130070612), pla2g4f.2 (130070613), pla2g4aa (130079412), 130088372, pla2g4ab (130102974); calcium-independent phospholipase A2: pla2g6 (130103424); HRAS-like suppressor 3: 130089768.
